Organism: Gemmata obscuriglobus. Proteins placed by automatic annotation (unreviewed entries).

Sub-pathway: GMP from XMP (L-Gln route)
Step 1 of 1: GMP synthase (glutamine-hydrolyzing) (EC 6.3.5.2). Genes: guaA (C1280_05090, A0A2Z3GYP8)
  XMP + L-glutamine + ATP + H2O = GMP + L-glutamate + AMP + diphosphate + 2 H(+) [RHEA:11680]

Pathway: GMP biosynthesis (purine metabolism) in Gemmata obscuriglobus.
